Pathway: Taurine and hypotaurine metabolism - Mycobacterium sp. MCS
KEGG pathway mmc00430
Organism: Mycobacterium sp. MCS (Prokaryotes > Bacteria > Actinomycetota > Mycobacterium)
Derived from the reference map by orthology, which does not show that the pathway is active here.
Class: Metabolism > Metabolism of other amino acids

Phosphate acetyltransferase-acetate kinase pathway, acetyl-CoA => acetate (module M00579, complete in this genome)
Step 1: Acetyl-CoA <=> Acetyl phosphate. Acetyl-CoA + Orthophosphate <=> CoA + Acetyl phosphate (R00230, EC 2.3.1.8). Catalysed by phosphate acetyltransferase: Mmcs_0537.
Step 2: Acetyl phosphate <=> Acetate. ATP + Acetate <=> ADP + Acetyl phosphate (R00315, EC 2.7.2.1). Catalysed by acetate kinase: Mmcs_0538.

Further reactions
  L-Cysteate => Taurine. L-Cysteate <=> Taurine + CO2 (R01682, EC 4.1.1.15). Catalysed by glutamate decarboxylase: Mmcs_1145.
  2-Oxoglutarate + Taurine => L-Glutamate + Sulfoacetaldehyde. Taurine + 2-Oxoglutarate <=> Sulfoacetaldehyde + L-Glutamate (R01684, EC 2.6.1.55). Catalysed by taurine---2-oxoglutarate transaminase: Mmcs_0347.
  L-Glutamate => 2-Oxoglutarate. L-Glutamate + NAD+ + H2O <=> 2-Oxoglutarate + Ammonia + NADH + H+ (R00243, EC 1.4.1.2). Catalysed by glutamate dehydrogenase: Mmcs_3614.
  Taurine => 5-L-Glutamyl-taurine. (5-L-Glutamyl)-peptide + Taurine <=> Peptide + 5-L-Glutamyl-taurine (R01687, EC 2.3.2.2). Catalysed by gamma-glutamyltranspeptidase / glutathione hydrolase: Mmcs_0872, Mmcs_2394.
  L-Alanine <=> Pyruvate. L-Alanine + NAD+ + H2O <=> Pyruvate + Ammonia + NADH + H+ (R00396, EC 1.4.1.1). Catalysed by alanine dehydrogenase: Mmcs_2104.
  3-Sulfino-L-alanine => Hypotaurine. 3-Sulfino-L-alanine <=> Hypotaurine + CO2 (R02466, EC 4.1.1.15). Catalysed by glutamate decarboxylase: Mmcs_1145.

Compounds on the reference map, across all species
Pyruvate; Acetyl-CoA; L-Glutamate; 2-Oxoglutarate; Acetate; L-Alanine; Acetaldehyde; Sulfite; L-Cysteine; Acetyl phosphate; Taurine; L-Cysteate; Hypotaurine; Sulfoacetaldehyde; 3-Sulfino-L-alanine; Cysteamine; Taurocyamine; N-Phosphotaurocyamine; Taurocholate; 2-Hydroxyethanesulfonate; 5-L-Glutamyl-taurine; Aminoacetaldehyde; Sulfoacetate; Sulfoacetyl-CoA

Modules complete in this genome
  Phosphate acetyltransferase-acetate kinase pathway, acetyl-CoA => acetate (M00579)

Related pathways
  Cysteine and methionine metabolism; Cyanoamino acid metabolism; Glutathione metabolism; Pyruvate metabolism; Sulfur metabolism
